L-methionine biosynthesis via de novo pathway in Secundilactobacillus odoratitofui DSM 19909 = JCM 15043

Class: Amino-acid biosynthesis. Proteins placed by automatic annotation (unreviewed entries).

Sub-pathway: L-homoserine from L-aspartate
Step 1 of 3: aspartate kinase (EC 2.7.2.4). Genes: FD04_GL002223 (A0A0R1LUQ8), FD04_GL002160 (A0A0R1M4E1)
  L-aspartate + ATP = 4-phospho-L-aspartate + ADP [RHEA:23776]
Step 3 of 3: homoserine dehydrogenase (EC 1.1.1.3). Genes: FD04_GL002440 (A0A0R1LW67), FD04_GL000093 (A0A0R1M4H6)
  L-homoserine + NADP(+) = L-aspartate 4-semialdehyde + NADPH + H(+) [RHEA:15761]

Sub-pathway: L-methionine from L-homocysteine (MetE route)
Step 1 of 1: 5-methyltetrahydropteroyltriglutamate--homocysteine S-methyltransferase (EC 2.1.1.14). Genes: metE (FD04_GL001374, A0A0R1LNE7)
  5-methyltetrahydropteroyltri-L-glutamate + L-homocysteine = tetrahydropteroyltri-L-glutamate + L-methionine [RHEA:21196]

Sub-pathway: O-acetyl-L-homoserine from L-homoserine
Step 1 of 1: homoserine O-acetyltransferase (EC 2.3.1.31). Genes: metAA (FD04_GL001863, A0A0R1LMJ1)
  L-homoserine + acetyl-CoA = O-acetyl-L-homoserine + CoA [RHEA:13701]
